Organism: Secale cereale
Source: MapMan bin assignment (PLAZA 5.0)

Genes assigned to this bin (2):
- GWHGASIY010074
- GWHGASIY010075

MapMan bin: Chromatin organisation > nucleosome remodeling > ETL1 chromatin remodeling complex > ATPase component Etl1
Identifier: 12.4.6.1
Parent bin: Chromatin organisation > nucleosome remodeling > ETL1 chromatin remodeling complex
